Galactose metabolism - Hemitrygon akajei (red stingray)
KEGG pathway haka00052
Organism: Hemitrygon akajei (red stingray) (Eukaryotes > Animals > other Vertebrates > Cartilaginous fishes)
Derived from the reference map by orthology, which does not show that the pathway is active here.
Class: Metabolism > Carbohydrate metabolism

## Galactose degradation, Leloir pathway, galactose => alpha-D-glucose-1P (module M00632, complete in this genome)
(1) D-Galactose <=> alpha-D-Galactose (R10619, EC 5.1.3.3). Catalysed by aldose 1-epimerase: galm (140730710).
(2) alpha-D-Galactose => alpha-D-Galactose 1-phosphate. ATP + alpha-D-Galactose <=> ADP + alpha-D-Galactose 1-phosphate (R01092, EC 2.7.1.6). Catalysed by galactokinase: galk1 (140714977).
(3) alpha-D-Galactose 1-phosphate + UDP-glucose <=> UDP-alpha-D-galactose + D-Glucose 1-phosphate. UDP-glucose + alpha-D-Galactose 1-phosphate <=> D-Glucose 1-phosphate + UDP-alpha-D-galactose (R00955, EC 2.7.7.12). Catalysed by UDPglucose--hexose-1-phosphate uridylyltransferase: galt (140737697).
(4) UDP-alpha-D-galactose <=> UDP-glucose. UDP-glucose <=> UDP-alpha-D-galactose (R00291, EC 5.1.3.2). Catalysed by UDP-glucose 4-epimerase: gale (140719679).

## Further reactions
  D-Galactose <=> Galactitol. D-Galactose + NADH + H+ <=> Galactitol + NAD+ (R01093, EC 1.1.1.21). Catalysed by aldehyde reductase: 140734664.
  D-Tagatose 6-phosphate <=> D-Tagatose 1,6-bisphosphate. D-Tagatose 6-phosphate + ATP <=> D-Tagatose 1,6-bisphosphate + ADP (R03236, EC 2.7.1.11). Catalysed by 6-phosphofructokinase 1: 140728176, pfkpb (140732339), pfkmb (140741639).
  D-Tagatose 6-phosphate <=> D-Tagatose 1,6-bisphosphate. CTP + D-Tagatose 6-phosphate <=> CDP + D-Tagatose 1,6-bisphosphate (R03237, EC 2.7.1.11). Catalysed by 6-phosphofructokinase 1: 140728176, pfkpb, pfkmb.
  D-Tagatose 6-phosphate <=> D-Tagatose 1,6-bisphosphate. UTP + D-Tagatose 6-phosphate <=> UDP + D-Tagatose 1,6-bisphosphate (R03238, EC 2.7.1.11). Catalysed by 6-phosphofructokinase 1: 140728176, pfkpb, pfkmb.
  D-Tagatose 6-phosphate <=> D-Tagatose 1,6-bisphosphate. ITP + D-Tagatose 6-phosphate <=> IDP + D-Tagatose 1,6-bisphosphate (R03239, EC 2.7.1.11). Catalysed by 6-phosphofructokinase 1: 140728176, pfkpb, pfkmb.
  D-Galactose <=> Galactitol. D-Galactose + NADPH + H+ <=> Galactitol + NADP+ (R01095, EC 1.1.1.21). Catalysed by aldehyde reductase: 140734664.
  UDP-alpha-D-galactose => Lactose. UDP-alpha-D-galactose + D-Glucose <=> UDP + Lactose (R00503, EC 2.4.1.22). Catalysed by beta-1,4-galactosyltransferase 2: b4galt2 (140736898).
  Lactose => alpha-D-Glucose + D-Galactose. Lactose + H2O <=> alpha-D-Glucose + D-Galactose (R01678, EC 3.2.1.108, 3.2.1.23). Catalysed by lactase-phlorizin hydrolase: 140714444; beta-galactosidase: glb1 (140713756).
  alpha-D-Glucose <=> alpha-D-Glucose 6-phosphate. ATP + alpha-D-Glucose <=> ADP + alpha-D-Glucose 6-phosphate (R01786, EC 2.7.1.1, 2.7.1.2). Catalysed by hexokinase: hk1 (140715249), 140715250, hk2 (140735306); glucokinase: gck (140733631).
  alpha-D-Glucose 6-phosphate <=> alpha-D-Glucose. alpha-D-Glucose 6-phosphate + H2O <=> alpha-D-Glucose + Orthophosphate (R01788, EC 3.1.3.9). Catalysed by glucose-6-phosphatase: g6pc3 (140741443).
  alpha-D-Galactosyl-(1->3)-1D-myo-inositol <=> D-Galactose + myo-Inositol. alpha-D-Galactosyl-(1->3)-1D-myo-inositol + H2O <=> myo-Inositol + D-Galactose (R01194, EC 3.2.1.22). Catalysed by alpha-galactosidase: gla (140734489).
  Raffinose => Sucrose. Raffinose + H2O <=> D-Galactose + Sucrose (R01103, EC 3.2.1.22). Catalysed by alpha-galactosidase: gla.
  Sucrose => D-Glucose + D-Fructose. Sucrose + H2O <=> D-Fructose + D-Glucose (R00801, EC 3.2.1.20). Catalysed by maltase-glucoamylase: si (140725492); lysosomal alpha-glucosidase: 140714697, gaa (140714698), gaa2 (140735662).
  Melibiose => D-Galactose + D-Glucose. Melibiose + H2O <=> D-Galactose + D-Glucose (R01101, EC 3.2.1.22). Catalysed by alpha-galactosidase: gla.
  Stachyose => D-Galactose + Raffinose. Stachyose + H2O <=> Raffinose + D-Galactose (R03634, EC 3.2.1.22). Catalysed by alpha-galactosidase: gla.
  D-Gal alpha 1->6D-Gal alpha 1->6D-Glucose => Melibiose + D-Galactose. D-Gal alpha 1->6D-Gal alpha 1->6D-Glucose + H2O <=> D-Galactose + Melibiose (R05549, EC 3.2.1.22). Catalysed by alpha-galactosidase: gla.
  D-Glucose 1-phosphate <=> UDP-glucose. UTP + D-Glucose 1-phosphate <=> Diphosphate + UDP-glucose (R00289, EC 2.7.7.9). Catalysed by UTP--glucose-1-phosphate uridylyltransferase: ugp2b (140730564).
  D-Glucose 1-phosphate <=> alpha-D-Glucose 6-phosphate (R00959, EC 5.4.2.2). Catalysed by phosphoglucomutase: pgm1 (140737065); phosphoglucomutase / phosphopentomutase: pgm2 (140737959).
  3-beta-D-Galactosyl-sn-glycerol <=> Glycerol + D-Galactose. 3-beta-D-Galactosyl-sn-glycerol + H2O <=> D-Galactose + Glycerol (R01104, EC 3.2.1.22). Catalysed by alpha-galactosidase: gla.
  Epimelibiose <=> D-Mannose + D-Galactose. Epimelibiose + H2O <=> D-Mannose + D-Galactose (R01329, EC 3.2.1.22). Catalysed by alpha-galactosidase: gla.
  Melibiitol <=> D-Sorbitol + D-Galactose. Melibiitol + H2O <=> D-Sorbitol + D-Galactose (R02926, EC 3.2.1.22). Catalysed by alpha-galactosidase: gla.

## Modules complete in this genome
  Galactose degradation, Leloir pathway, galactose => alpha-D-glucose-1P (M00632)
  UDP-Gal biosynthesis, Gal => UDP-Gal (M00554)
